Redox homeostasis > ascorbate-based redox regulation > ascorbate metabolism > L-galactose biosynthesis pathway > GDP-L-galactose phosphorylase (VTC2/5)
Olea europaea, MapMan bin assignment (PLAZA 5.0)

Identifier: 10.5.6.1.5
Parent bin: Redox homeostasis > ascorbate-based redox regulation > ascorbate metabolism > L-galactose biosynthesis pathway

Genes assigned to this bin (6):
Oeu008007.2, Oeu009073.1, Oeu013125.1, Oeu026393.1, Oeu047403.1, Oeu054299.1
